Peptidoglycan recycling in endosymbiont of Riftia pachyptila (vent Ph05)

Class: Cell wall biogenesis. Proteins placed by automatic annotation (unreviewed entries).

Member: anhydro-N-acetylmuramic acid kinase (EC 2.7.1.170). Genes: anmK (Rifp1Sym_bn00030, G2DDG7)
  1,6-anhydro-N-acetyl-beta-muramate + ATP + H2O = N-acetyl-D-muramate 6-phosphate + ADP + H(+) [RHEA:24952]
Member: UDP-N-acetylmuramate L-alanyl-gamma-D-glutamyl-meso-2,6-diaminoheptanedioate ligase (EC 6.3.2.45). Genes: mpl (Rifp1Sym_bn00210, G2DDI5)
  UDP-N-acetyl-alpha-D-muramate + L-alanyl-gamma-D-glutamyl-meso-2,6-diaminopimelate + ATP = UDP-N-acetyl-alpha-D-muramoyl-L-alanyl-gamma-D-glutamyl-meso-2,6-diaminopimelate + ADP + phosphate + H(+) [RHEA:29563]
Other members. Genes: nagZ (Rifp1Sym_ai00520, G2DAE5)
